1702285.3 (emmamglass/ProbioticsAndWomensHealth): Valine, leucine and isoleucine biosynthesis
Organism: Intestinimonas gabonensis
17 reactions and 11 genes.
The model file names no subsystems; reactions are grouped by the subsystem or pathway that their identifiers have in BiGG, VMH, KEGG or MetaCyc, so a group may be only a fragment of its pathway.
Gene identifiers with a prefix, such as ibu:IB211_01640, appear to be sequence matches in KEGG and can belong to other species.

- 3-Isopropylmalate <=> 2-Isopropylmaleate + H2O in the cytosol. Isopropylmalate Isomerase (EC 4.2.1.33), encoded by ibu:IB211_01640 or fpla:A4U99_09255.
- 2-Isopropylmalate <=> H2O + 2-Isopropylmaleate in the cytosol. Isopropylmalate Isomerase (EC 4.2.1.33), encoded by ibu:IB211_01640 or fpla:A4U99_09255.
- D-Citramalate <=> H2O + Citraconate in the cytosol. (R)-2-Methylmalate Hydro-Lyase (EC 4.2.1.35), encoded by ibu:IB211_01640 or fpla:A4U99_09255.
- Citraconate + H2O <=> D-erythro-3-Methylmalate in the cytosol. 2-methylmaleate hydratase, encoded by ibu:IB211_01640 or fpla:A4U99_09255.
- NAD + D-erythro-3-Methylmalate => NADH + CO2 + 2-Oxobutyrate in the cytosol. (2R,3S)-3-methylmalate:NAD+ oxidoreductase (EC 1.1.1.85), encoded by fpla:A4U99_09265.
- Pyruvate + H+ + 2-Oxobutyrate <=> CO2 + 2-Aceto-2-hydroxybutanoate in the cytosol. Acetolactate Synthase (EC 2.2.1.6), encoded by fpla:A4U99_13145 or fpla:A4U99_13140.
- 2-Aceto-2-hydroxybutanoate <=> (R)-3-Hydroxy-3-methyl-2-oxopentanoate in the cytosol. (S)-2-Aceto-2-hydroxybutanoate:NADP+ oxidoreductase (isomerizing) (EC 1.1.1.86, 5.4.99.3), encoded by ibu:IB211_00679c.
- NADP + 2,3-Dihydroxy-3-methylvalerate <=> NADPH + H+ + (R)-3-Hydroxy-3-methyl-2-oxopentanoate in the cytosol. (R)-2,3-Dihydroxy-3-methylpentanoate:NADP+ oxidoreductase (EC 1.1.1.86), encoded by ibu:IB211_00679c.
- 2 Pyruvate + H+ => CO2 + (2S)-2-hydroxy-2-methyl-3-oxobutanoate in the cytosol. (S)-2-acetolactate pyruvate-lyase (carboxylating) (EC 2.2.1.6, 4.1.3.18), encoded by fpla:A4U99_13145 or fpla:A4U99_13140.
- NADPH + H+ + (2S)-2-hydroxy-2-methyl-3-oxobutanoate <=> NADP + (2R)-2,3-dihydroxy-3-methylbutanoate in the cytosol. (R)-2,3-Dihydroxy-3-methylbutanoate:NADP+ oxidoreductase (isomerizing) (EC 1.1.1.86), encoded by ibu:IB211_00679c.
- (2R)-2,3-dihydroxy-3-methylbutanoate => 3-Methyl-2-oxobutanoate + H2O in the cytosol. (R)-2,3-Dihydroxy-3-methylbutanoate hydro-lyase (EC 4.2.1.9), encoded by fpla:A4U99_05310 or mhw:ACT01_02770.
- L-Valine + Pyruvate <=> L-Alanine + 3-Methyl-2-oxobutanoate in the cytosol. Valine--Pyruvate Aminotransferase (EC 2.6.1.66), encoded by ols:Olsu_1197 or lrn:CMV25_06685.
- H2O + Acetyl-CoA + 3-Methyl-2-oxobutanoate => CoA + H+ + 2-Isopropylmalate in the cytosol. 2-Isopropylmalate Synthase (EC 2.3.3.13, 4.1.3.12), encoded by fpla:A4U99_08155.
- (2S)-2-hydroxy-2-methyl-3-oxobutanoate <=> 2-Oxo-3-hydroxyisovalerate in the cytosol. (S)-2-Acetolactate methylmutase (EC 1.1.1.86, 5.4.99.3), encoded by ibu:IB211_00679c.
- NADP + 2,3-Dihydroxy-isovalerate <=> NADPH + H+ + 2-Oxo-3-hydroxyisovalerate in the cytosol. (R)-2,3-Dihydroxy-3-methylbutanoate:NADP+ oxidoreductase (EC 1.1.1.86), encoded by ibu:IB211_00679c.
- 2,3-Dihydroxy-3-methylvalerate => 3MOP + H2O in the cytosol. Dihydroxy-Acid Dehydratase (EC 4.2.1.9), encoded by fpla:A4U99_05310 or mhw:ACT01_02770.
- NAD + 3-Isopropylmalate <=> 2-isopropyl-3-oxosuccinate + NADH + H+ in the cytosol. (2R,3S)-3-isopropylmalate:NAD+ oxidoreductase (EC 1.1.1.85), encoded by fpla:A4U99_09265.

Genes: ibu:IB211_01640, fpla:A4U99_09255, fpla:A4U99_13145, fpla:A4U99_13140, fpla:A4U99_05310, mhw:ACT01_02770, ols:Olsu_1197, lrn:CMV25_06685, fpla:A4U99_09265, fpla:A4U99_08155, ibu:IB211_00679c